One subsystem of Path2Models BMID000000142031, a genome-scale metabolic model of Mycobacterium canettii (strain CIPT 140010059): 2 reactions and 3 genes.
The model assigns no subsystems; reactions are grouped by the KEGG pathway of their KEGG reaction, so a group may be only a fragment of its pathway. Arrows are two-way because the pipeline did not curate directions.

- H(+) + NADH(2-) + 1-naphthaldehyde <=> (1-naphthyl)methanol + NAD(+) in the intracellular. 1-hydroxymethylnaphthalene:NAD+ oxidoreductase (EC 1.1.1.1), encoded by MCAN_RS03990 or MCAN_RS09800 or MCAN_RS16370.
- H(+) + NADH(2-) + 2-naphthaldehyde <=> (2-naphthyl)methanol + NAD(+) in the intracellular. (2-naphthyl)methanol:NAD+ oxidoreductase (EC 1.1.1.1, 1.1.1.90), encoded by MCAN_RS03990 or MCAN_RS09800 or MCAN_RS16370.

Genes: MCAN_RS03990, MCAN_RS09800, MCAN_RS16370

Subsystem: Naphthalene degradation